7-cyano-7-deazaguanine biosynthesis in Streptomyces carminius

Class: Purine metabolism. Proteins placed by automatic annotation (unreviewed entries).

Member: 6-carboxytetrahydropterin synthase (EC 4.1.2.50). Genes: CUT44_11920 (A0A2M8LZM5)
  7,8-dihydroneopterin 3'-triphosphate + H2O = 6-carboxy-5,6,7,8-tetrahydropterin + triphosphate + acetaldehyde + 2 H(+) [RHEA:27966]
